Pentose phosphate pathway in Tepiditoga spiralis sy52

Genome GCF_014701195.1 (Thermotogota); 4 of 8 orthologous groups present.

- Rpe, Ribulose-5-phosphate 3-epimerase (COG0036; EC 5.1.3.1): IGS63_RS06290 (WP_190613421.1, 210 aa)
- RpiB, Ribose 5-phosphate isomerase B (COG0698; EC 5.3.1.6): IGS63_RS09345 (WP_190614417.1, 145 aa)
- TktA, Transketolase (COG0021; EC 2.2.1.1): IGS63_RS07800 (WP_190613901.1, 629 aa)
- TalB, Transaldolase (COG0176; EC 2.2.1.2): IGS63_RS01210 (WP_190615235.1, 219 aa)
Not found in this genome: Zwf (COG0364), Pgl (COG0363), Gnd (COG0362), RpiA (COG0120)
